Pentose and glucuronate interconversion in Acholeplasma brassicae

Class: Carbohydrate metabolism. Proteins placed by automatic annotation (unreviewed entries).

Member: glucuronate isomerase (EC 5.3.1.12). Genes: uxaC (BN85308400, U4KNL0)
  D-glucuronate = D-fructuronate [RHEA:13049]
  aldehydo-D-galacturonate = keto-D-tagaturonate [RHEA:27702]
